# Cutin, suberine and wax biosynthesis - Photobacterium profundum
KEGG pathway ppr00073
Organism: Photobacterium profundum (Prokaryotes > Bacteria > other Gammaproteobacteria > Photobacterium)
Derived from the reference map by orthology, which does not show that the pathway is active here.
Class: Metabolism > Lipid metabolism

[Reactions]
* Long-chain acyl-CoA + Primary alcohol => Wax ester. Long-chain acyl-CoA + Long-chain alcohol <=> CoA + Wax ester (R13459, EC 2.3.1.75). Catalysed by wax synthase / diacylglycerol O-acyltransferase: PBPRA2215.
* Long-chain acyl-CoA => Long-chain alcohol. Long-chain acyl-CoA + 2 NADPH + 2 H+ <=> Long-chain alcohol + 2 NADP+ + CoA (R10104, EC 1.2.1.84). Catalysed by alcohol-forming fatty acyl-CoA reductase: PBPRA1870, PBPRA2213.
